Organism: Vanilla planifolia
Source: MapMan bin assignment (PLAZA 5.0)

M14-class (1):
HPP92_007117

M14-class (2):
HPP92_000638, HPP92_000681

M28-class (8):
HPP92_007002, HPP92_007686, HPP92_008619, HPP92_008761, HPP92_018635, HPP92_022964, HPP92_022965, HPP92_022966

MapMan bin: Protein homeostasis > proteolysis > metallopeptidase activities > carboxypeptidase activities
Identifier: 19.4.5.7
Parent bin: Protein homeostasis > proteolysis > metallopeptidase activities
Child terms with annotated genes: Protein homeostasis > proteolysis > metallopeptidase activities > carboxypeptidase activities > M14-class carboxypeptidase (1); Protein homeostasis > proteolysis > metallopeptidase activities > carboxypeptidase activities > M14-class carboxypeptidase (SOL) (2); Protein homeostasis > proteolysis > metallopeptidase activities > carboxypeptidase activities > M28-class carboxypeptidase (8)
